MapMan bin: Protein modification > lipidation > glycophosphatidylinositol (GPI) anchor addition > GPI transamidase complex > component PIG-S
Species: Zea mays
Database: MapMan bin assignment (MapMan store resource 537)
Identifier: 18.3.4.2.2
Parent bin: Protein modification > lipidation > glycophosphatidylinositol (GPI) anchor addition > GPI transamidase complex

Genes assigned to this bin (2):
- LOC100382465 (uncharacterized LOC100382465)
- LOC100383527 (GPI transamidase component PIG-S-related)
